# Citrate cycle (TCA cycle) - Yersinia mollaretii
KEGG pathway ymo00020
Organism: Yersinia mollaretii (Prokaryotes > Bacteria > Enterobacteria > Yersinia)
Genes are placed on KEGG's reference pathway by orthology. The organism may not use every step.
Class: Metabolism > Carbohydrate metabolism

The citrate cycle (TCA cycle, Krebs cycle) is an important aerobic pathway for the final steps of the oxidation of carbohydrates and fatty acids. The cycle starts with acetyl-CoA, the activated form of acetate, derived from glycolysis and pyruvate oxidation for carbohydrates and from beta oxidation of fatty acids. The two-carbon acetyl group in acetyl-CoA is transferred to the four-carbon compound of oxaloacetate to form the six-carbon compound of citrate. In a series of reactions two carbons in citrate are oxidized to CO2 and the reaction pathway supplies NADH for use in the oxidative phosphorylation and other metabolic processes. The pathway also supplies important precursor metabolites including 2-oxoglutarate. At the end of the cycle the remaining four-carbon part is transformed back to oxaloacetate. According to the genome sequence data, many organisms seem to lack genes for the full cycle, but contain genes for specific segments.

## Citrate cycle (TCA cycle, Krebs cycle) (module M00009, complete in this genome)
Step 1: Acetyl-CoA + Oxaloacetate <=> Citrate. Citrate + CoA <=> Acetyl-CoA + H2O + Oxaloacetate (R00351, EC 2.3.3.1). Catalysed by citrate synthase: HRD69_11565.
Step 2: Citrate <=> Isocitrate. Citrate <=> cis-Aconitate + H2O (R01325, EC 4.2.1.3). Catalysed by aconitate hydratase: acnA (HRD69_15285); aconitate hydratase 2 / 2-methylisocitrate dehydratase: acnB (HRD69_09240). Then: Isocitrate <=> cis-Aconitate + H2O (R01900, EC 4.2.1.3). Catalysed by aconitate hydratase: acnA; aconitate hydratase 2 / 2-methylisocitrate dehydratase: acnB. Alternatively: Citrate <=> Isocitrate (R01324, EC 4.2.1.3). Catalysed by aconitate hydratase: acnA; aconitate hydratase 2 / 2-methylisocitrate dehydratase: acnB.
Step 3: Isocitrate => 2-Oxoglutarate. Isocitrate + NADP+ <=> Oxalosuccinate + NADPH + H+ (R01899, EC 1.1.1.42). Catalysed by isocitrate dehydrogenase: icd (HRD69_17135). Then: Oxalosuccinate <=> 2-Oxoglutarate + CO2 (R00268, EC 1.1.1.42). Catalysed by isocitrate dehydrogenase: icd. Alternatively: Isocitrate + NADP+ <=> 2-Oxoglutarate + CO2 + NADPH + H+ (R00267, EC 1.1.1.42). Catalysed by isocitrate dehydrogenase: icd.
Step 4: 2-Oxoglutarate + Enzyme N6-(lipoyl)lysine => [Dihydrolipoyllysine-residue succinyltransferase] S-succinyldihydrolipoyllysine. 2-Oxoglutarate + Thiamin diphosphate <=> 3-Carboxy-1-hydroxypropyl-ThPP + CO2 (R00621, EC 1.2.4.2). Catalysed by 2-oxoglutarate dehydrogenase E1 component: sucA (HRD69_11590). Then: 3-Carboxy-1-hydroxypropyl-ThPP + Enzyme N6-(lipoyl)lysine <=> [Dihydrolipoyllysine-residue succinyltransferase] S-succinyldihydrolipoyllysine + Thiamin diphosphate (R03316, EC 1.2.4.2). Catalysed by 2-oxoglutarate dehydrogenase E1 component: sucA. Alternatively: 2-Oxoglutarate + Enzyme N6-(lipoyl)lysine <=> [Dihydrolipoyllysine-residue succinyltransferase] S-succinyldihydrolipoyllysine + CO2 (R01700, EC 1.2.4.2). Catalysed by 2-oxoglutarate dehydrogenase E1 component: sucA.
Step 5: [Dihydrolipoyllysine-residue succinyltransferase] S-succinyldihydrolipoyllysine <=> Succinyl-CoA + Enzyme N6-(dihydrolipoyl)lysine. Succinyl-CoA + Enzyme N6-(dihydrolipoyl)lysine <=> CoA + [Dihydrolipoyllysine-residue succinyltransferase] S-succinyldihydrolipoyllysine (R02570, EC 2.3.1.61). Catalysed by 2-oxoglutarate dehydrogenase E2 component (dihydrolipoamide succinyltransferase): odhB (HRD69_11595).
Step 6: Enzyme N6-(dihydrolipoyl)lysine <=> Enzyme N6-(lipoyl)lysine. Enzyme N6-(dihydrolipoyl)lysine + NAD+ <=> Enzyme N6-(lipoyl)lysine + NADH + H+ (R07618, EC 1.8.1.4). Catalysed by dihydrolipoyl dehydrogenase: HRD69_04670, lpdA (HRD69_09225).
Step 7: Succinyl-CoA <=> Succinate. ATP + Succinate + CoA <=> ADP + Orthophosphate + Succinyl-CoA (R00405, EC 6.2.1.5). Catalysed by succinyl-CoA synthetase alpha subunit: sucD (HRD69_11605); succinyl-CoA synthetase beta subunit: sucC (HRD69_11600).
Step 8: Succinate <=> Fumarate. Quinone + Succinate <=> Hydroquinone + Fumarate (R02164, EC 1.3.5.1). Catalysed by succinate dehydrogenase flavoprotein subunit: sdhA (HRD69_11580); succinate dehydrogenase iron-sulfur subunit: HRD69_11585; succinate dehydrogenase cytochrome b subunit: sdhC (HRD69_11570); succinate dehydrogenase membrane anchor subunit: sdhD (HRD69_11575); succinate dehydrogenase flavoprotein subunit: frdA (HRD69_07680); succinate dehydrogenase iron-sulfur subunit: HRD69_07675; succinate dehydrogenase subunit C: frdC (HRD69_07670); succinate dehydrogenase subunit D: frdD (HRD69_07665).
Step 9: Fumarate <=> (S)-Malate. (S)-Malate <=> Fumarate + H2O (R01082, EC 4.2.1.2). Catalysed by fumarate hydratase, class I: HRD69_09905; fumarate hydratase, class II: fumC (HRD69_15590).
Step 10: (S)-Malate <=> Oxaloacetate. (S)-Malate + NAD+ <=> Oxaloacetate + NADH + H+ (R00342, EC 1.1.1.37). Catalysed by malate dehydrogenase: mdh (HRD69_07935).

## Pyruvate oxidation, pyruvate => acetyl-CoA (module M00307, complete in this genome)
Step 1: Pyruvate + Thiamin diphosphate => 2-(alpha-Hydroxyethyl)thiamine diphosphate. Pyruvate + Thiamin diphosphate <=> 2-(alpha-Hydroxyethyl)thiamine diphosphate + CO2 (R00014, EC 1.2.4.1). Catalysed by pyruvate dehydrogenase E1 component: aceE (HRD69_09215).
Step 2: 2-(alpha-Hydroxyethyl)thiamine diphosphate + Enzyme N6-(lipoyl)lysine <=> [Dihydrolipoyllysine-residue acetyltransferase] S-acetyldihydrolipoyllysine + Thiamin diphosphate (R03270, EC 1.2.4.1). Catalysed by pyruvate dehydrogenase E1 component: aceE.
Step 3: [Dihydrolipoyllysine-residue acetyltransferase] S-acetyldihydrolipoyllysine <=> Acetyl-CoA + Enzyme N6-(dihydrolipoyl)lysine. Acetyl-CoA + Enzyme N6-(dihydrolipoyl)lysine <=> CoA + [Dihydrolipoyllysine-residue acetyltransferase] S-acetyldihydrolipoyllysine (R02569, EC 2.3.1.12). Catalysed by pyruvate dehydrogenase E2 component (dihydrolipoyllysine-residue acetyltransferase): aceF (HRD69_09220).
- Alternative to steps 1-3: Pyruvate => Acetyl-CoA. Pyruvate + CoA + NAD+ <=> Acetyl-CoA + CO2 + NADH + H+ (R00209, EC 1.2.1.104). Catalysed by pyruvate dehydrogenase E1 component: aceE; dihydrolipoyl dehydrogenase: HRD69_04670, lpdA; pyruvate dehydrogenase E2 component (dihydrolipoyllysine-residue acetyltransferase): aceF. Alternatively: 2 Reduced ferredoxin + Acetyl-CoA + CO2 + 2 H+ <=> 2 Oxidized ferredoxin + Pyruvate + CoA (R01196, EC 1.2.7.1). Catalysed by pyruvate-ferredoxin/flavodoxin oxidoreductase: nifJ (HRD69_15990). Alternatively: Pyruvate + CoA + Oxidized flavodoxin <=> Acetyl-CoA + CO2 + Reduced flavodoxin (R10866, EC 1.2.8.1). Catalysed by pyruvate-ferredoxin/flavodoxin oxidoreductase: nifJ.
Step 4: Enzyme N6-(dihydrolipoyl)lysine <=> Enzyme N6-(lipoyl)lysine. Reaction R07618 (HRD69_04670, lpdA), as in step 6 of module M00009.

## Further reactions
- Oxaloacetate => Phosphoenolpyruvate. ATP + Oxaloacetate <=> ADP + Phosphoenolpyruvate + CO2 (R00341, EC 4.1.1.49). Catalysed by phosphoenolpyruvate carboxykinase (ATP): pckA (HRD69_06535).

## Compounds on the reference map, across all species
Pyruvate; Acetyl-CoA; 2-Oxoglutarate; Oxaloacetate; Succinate; Thiamin diphosphate; Phosphoenolpyruvate; Succinyl-CoA; Fumarate; (S)-Malate; Citrate; Isocitrate; cis-Aconitate; 2-(alpha-Hydroxyethyl)thiamine diphosphate; Oxalosuccinate; 3-Carboxy-1-hydroxypropyl-ThPP; Enzyme N6-(lipoyl)lysine; Enzyme N6-(dihydrolipoyl)lysine; [Dihydrolipoyllysine-residue succinyltransferase] S-succinyldihydrolipoyllysine; [Dihydrolipoyllysine-residue acetyltransferase] S-acetyldihydrolipoyllysine

## Modules complete in this genome
- Citrate cycle, first carbon oxidation, oxaloacetate => 2-oxoglutarate (M00010)
- Citrate cycle, second carbon oxidation, 2-oxoglutarate => oxaloacetate (M00011)
- Gluconeogenesis, oxaloacetate => fructose-6P (M00003)
- Citrate cycle (TCA cycle, Krebs cycle) (M00009)
- Pyruvate oxidation, pyruvate => acetyl-CoA (M00307)

## Related pathways
- Glycolysis / Gluconeogenesis; Ascorbate and aldarate metabolism; Fatty acid biosynthesis; Fatty acid degradation; Oxidative phosphorylation; Arginine biosynthesis; Alanine, aspartate and glutamate metabolism; Valine, leucine and isoleucine degradation; Tyrosine metabolism; D-Amino acid metabolism; Glyoxylate and dicarboxylate metabolism
